A KEGG organism pathway
Organism: Geobacter pickeringii (Prokaryotes > Bacteria > Thermodesulfobacteriota > Geobacter)
Projected from a reference pathway through KEGG orthologs, so not all of it need apply to this organism.

Interactions and regulation (reference wiring, genes placed by orthology):
Key: -> activation, -| inhibition, => induced expression, =| repressed expression, --- binding, -+- dissociation, ..> indirect effect, -/- lost interaction, ... state change.
GPICK_06200 [ptsI] -> GPICK_06195 [ptsH] (phosphorylation)
GPICK_06195 [ptsH] -> GPICK_06190 [manXa] (phosphorylation)
GPICK_06190 [manXa] is linked to D-Mannose 6-phosphate (relation type not given)
D-Mannose is linked to GPICK_06190 [manXa] (relation type not given)

Genes:
GPICK_06200: phosphoenolpyruvate-protein phosphotransferase [K08483; EC 2.7.3.9]
GPICK_06195: phosphocarrier protein HPr [K02784]
GPICK_06190: PTS sugar transporter [K02793; EC 2.7.1.191]
GPICK_05890: diguanylate phosphodiesterase [K08484; EC 2.7.3.9]

The pathway described above: Phosphotransferase system (PTS) - Geobacter pickeringii
KEGG pathway gpi02060
Class: Environmental Information Processing > Membrane transport

The phosphoenolpyruvate (PEP)-dependent phosphotransferase system (PTS) is a major mechanism used by bacteria for uptake of carbohydrates, particularly hexoses, hexitols, and disaccharides, where the source of energy is from PEP. The PTS consists of two general components, enzyme I (EI) and histidine phosphocarrier protein (HPr), and of membrane-bound sugar specific permeases (enzymes II). Each enzyme II (EII) complex consists of one or two hydrophobic integral membrane domains (domains C and D) and two hydrophilic domains (domains A and B). EII complexes may exist as distinct proteins or as a single multidomain protein. The PTS catalyzes the uptake of carbohydrates and their conversion into their respective phosphoesters during transport. There are four successive phosphoryl transfers in the PTS. Initial autophosphorylation of EI, using PEP as a substrate, is followed by transfer of the phosphoryl group from EI to HPr. EIIA catalyzes the self-phosphoryl transfer from HPr after which the phosphoryl group is transferred to histidine or cysteine residues of EIIB. The sugar is transported through the membrane-bound EIIC and is phosphorylated by the appropriate sugar-specific EIIB.
